Pathway: ABC transporters - Helicobacter cinaedi PAGU611
KEGG pathway hcp02010
Organism: Helicobacter cinaedi PAGU611 (Prokaryotes > Bacteria > Campylobacterota > Helicobacter)
The steps and any description are KEGG's general ones. This genome's genes are matched to them by orthology.
Class: Environmental Information Processing > Membrane transport

The ATP-binding cassette (ABC) transporters form one of the largest known protein families, and are widespread in bacteria, archaea, and eukaryotes. They couple ATP hydrolysis to active transport of a wide variety of substrates such as ions, sugars, lipids, sterols, peptides, proteins, and drugs. The structure of a prokaryotic ABC transporter usually consists of three components; typically two integral membrane proteins each having six transmembrane segments, two peripheral proteins that bind and hydrolyze ATP, and a periplasmic (or lipoprotein) substrate-binding protein. Many of the genes for the three components form operons as in fact observed in many bacterial and archaeal genomes. On the other hand, in a typical eukaryotic ABC transporter, the membrane spanning protein and the ATP-binding protein are fused, forming a multi-domain protein with the membrane-spanning domain (MSD) and the nucleotide-binding domain (NBD).

Interactions and regulation (reference wiring, genes placed by orthology)
  Orthophosphate is linked to the complex of HCN_0444 [pstB] + HCN_0443 [pstA] + HCN_0442 [pstC] + HCN_0441 [pstS] (relation type not given).
  L-Aspartate/L-Glutamate/L-Glutamine is linked to the complex of HCN_1038 [peb1A] + gltK/HCN_1037 [peb1B] + pebC (relation type not given).
  Molybdate is linked to the complex of modC + modB + modA (relation type not given).
  L-Arginine/L-Lysine/L-Histidine is linked to the complex of HCN_1119 [artP] + HCN_1120 [artQ] + HCN_1121 [artR] (relation type not given).
  Lipopolysaccharide is linked to the complex of yhbG + HCN_0462 [lptG] + HCN_0323 [lptF] (relation type not given).
  D-Methionine is linked to the complex of metN + HCN_1873 [metI] + yaeC/HCN_1872 [metQ] (relation type not given).
  Nickel(2+) is linked to the complex of nikE + nikCD + nikB + nikA (relation type not given).
  Phospholipid is linked to the complex of HCN_2083 [mlaF] + HCN_2082 [mlaE] + HCN_2084 [mlaD] (relation type not given).
  Zinc cation is linked to the complex of fecE + HCN_1001 [znuB] + HCN_0999 [znuA] (relation type not given).

Genes
  modA (HCN_0297): molybdenum ABC transporter periplasmic-binding protein ModA [K02020]
  modB (HCN_0295): molybdenum ABC transporter permease protein ModB [K02018]
  modC (HCN_0294): molybdenum ABC transporter ATP-binding protein ModC [K02017; EC 7.3.2.5]
  HCN_2084: ABC transporter substrate binding protein [K02067]
  HCN_2082: ABC transporter permease protein [K02066]
  HCN_2083: ABC transporter ATP-binding protein [K02065]
  HCN_0441: phosphate ABC transporter substrate-binding protein [K02040]
  HCN_0442: phosphate ABC transporter permease protein [K02037]
  HCN_0443: putative phosphate ABC transporter permease protein [K02038]
  HCN_0444: phosphate ABC transporter ATP-binding protein [K02036; EC 7.3.2.1]
  HCN_1038: amino acid ABC transporter substrate-binding protein [K10039]
  gltK (HCN_1036): amino acid ABC transporter permease protein [K10040]
  HCN_1037: amino acid ABC transporter permease protein [K10040]
  pebC (HCN_1039): amino acid ABC transporter ATP-binding protein [K10041; EC 7.4.2.1]
  HCN_1119: putative amino acid ABC transporter substrate-binding protein [K23059]
  HCN_1120: putative amino acid ABC transporter permease protein [K17077]
  HCN_1121: amino acid ABC transporter ATP-binding protein [K23060; EC 7.4.2.1]
  yaeC (HCN_1871): ABC transporter substrate-binding protein [K02073]
  HCN_1872: ABC transporter substrate-binding protein [K02073]
  HCN_1873: ABC transporter permease protein [K02072]
  metN (HCN_1874): ABC transporter ATP-binding protein [K02071]
  nikA (HCN_0690): nickel ABC transporter substrate-binding protein NikA [K15584]
  nikB (HCN_0691): nickel ABC transporter permease protein NikB [K15585]
  nikCD (HCN_0692): putative nickel ABC transporter permease protein NikCD [K15586, K15587; EC 7.2.2.11]
  nikE (HCN_0693): nickel ABC transporter ATP-binding protein NikE [K10824; EC 7.2.2.11]
  HCN_1489: ABC transporter substrate-binding protein [K13893]
  oppB (HCN_1108): oligopeptide ABC transporter permease protein [K13894]
  oppC (HCN_1107): oligopeptide ABC transporter permease protein [K13895]
  oppD (HCN_1106): oligopeptide ABC transporter ATP-binding protein [K13896]
  HCN_0999: cation ABC transporter substrate-binding protein [K09815]
  HCN_1001: cation ABC transporter permease protein [K09816]
  fecE (HCN_1000): cation ABC transporter ATP-binding protein [K09817; EC 7.2.2.20]
  HCN_0323: putative permease YjgP/YjgQ family [K07091]
  HCN_0462: putative permease [K11720]
  yhbG (HCN_0104): ABC-transporter ATP-binding protein [K06861; EC 7.5.2.5]
  ftsX (HCN_1676): cell division protein FtsX [K09811]
  ftsE (HCN_1675): cell division ATP-binding protein FtsE [K09812]
  msbA (HCN_1821): multidrug resistance protein MsbA [K11085; EC 7.5.2.6]

Compounds on the reference map, across all species
Orthophosphate; L-Glutamate; D-Glucose; Heme; Manganese; Glycine; Zinc cation; L-Alanine; L-Lysine; L-Aspartate; Glutathione; Sulfate; L-Arginine; L-Glutamine; L-Serine; Copper; L-Ornithine; L-Phenylalanine; Urea; Nitrite; Sucrose; sn-Glycerol 3-phosphate; D-Fructose; Oligopeptide; Dipeptide; Choline; Glycerol; Biotin; D-Ribose; L-Leucine; Putrescine; L-Histidine; myo-Inositol; N-Acetyl-D-glucosamine; L-Proline; L-Amino acid; D-Mannose; Cobalt ion; D-Xylose; L-Valine; Cellobiose; L-Threonine; Maltose; Adenosine; Lactose; Nitrate; Taurine; Riboflavin; L-Arabinose; HCO3-; Nickel; Inosine; Uridine; Spermidine; Thiosulfate; Deoxyguanosine; D-Galacturonate; Lipopolysaccharide; Thiamine; Xylitol; Guanosine; Mannitol; L-Isoleucine; 5-Aminolevulinate; Pectate; Cytidine; Carnitine; L-Cystine; Raffinose; Erythritol; Deoxyuridine; Deoxyadenosine; Betaine; D-Sorbitol; D-Methionine; Phospholipid; Deoxycytidine; Choline sulfate; Cyclomaltodextrin; alpha,alpha-Trehalose; Orthophosphoric monoester; Hydroxyproline; Inositol 1-phosphate; 4-Trimethylammoniobutanoate; 4-Amino-5-hydroxymethyl-2-methylpyrimidine; Sodium cation; Cyanate; D-Allose; Phthalate; Xylobiose; Bacitracin; Chitobiose; Nopaline; D-Rhamnose; Xanthosine; Lipoprotein; Maltotriose; Maltodextrin; Oleandomycin; Isomaltotriose; Digalacturonate; 2-Aminoethylphosphonate; Galactose oligosaccharide; Methyl beta-D-galactoside; (E)-4-(Trimethylammonio)but-2-enoate; Octopine; Ciprofloxacin; Melibiose; Deoxyinosine; Vitamin B12; Fe(III)hydroxamate; Fe(III)dicitrate; Fe-enterobactin; Molybdate; Norfloxacin; Capsular polysaccharide; Lipo-oligosaccharide; Teichoic acid; Hemine; Sparfloxacin; Moxifloxacin; Polymyxin B; Colistin sulfate; Fe2+; Fe3+; Alkanesulfonate; Coelichelin; AI-2; Mannopine; Nickel(2+); N-Formyl-4-amino-5-aminomethyl-2-methylpyrimidine; alpha-1,5-L-Arabinobiose; alpha-1,5-L-Arabinotriose; alpha-1,5-L-Arabinotetraose; Aldotetraouronic acid; Tungstate; D-Galactofuranose; S-Methyl-L-cysteine; Maltotetraose
